Pathway: Biosynthesis of various plant secondary metabolites - Cucumis sativus (cucumber)
KEGG pathway csv00999
Organism: Cucumis sativus (cucumber) (Eukaryotes > Plants > Eudicots > Cucumber family)
Derived from the reference map by orthology, which does not show that the pathway is active here.
Class: Metabolism > Biosynthesis of other secondary metabolites

[Reactions]
* (S)-2,3-Epoxysqualene <=> beta-Amyrin (R06469, EC 5.4.99.39). Catalysed by beta-amyrin synthase: 101216643, 101216873, 101217112.
* beta-Amyrin => Oleanolic acid. beta-Amyrin + 3 Oxygen + 3 [Reduced NADPH---hemoprotein reductase] <=> Oleanolic acid + 3 [Oxidized NADPH---hemoprotein reductase] + 4 H2O (R10924, EC 1.14.14.126). Catalysed by beta-amyrin 28-monooxygenase: 101206033.
* (+)-Pinoresinol => Lariciresinol. Lariciresinol + NADP+ <=> (+)-Pinoresinol + NADPH + H+ (R10225, EC 1.23.1.1). Catalysed by pinoresinol/lariciresinol reductase: 101212644, 101218862.
* Lariciresinol => Secoisolariciresinol. Secoisolariciresinol + NADP+ <=> Lariciresinol + NADPH + H+ (R10226, EC 1.23.1.2). Catalysed by pinoresinol/lariciresinol reductase: 101212644, 101218862.
* L-Methionine => S-Adenosyl-L-methionine. Orthophosphate + Diphosphate + S-Adenosyl-L-methionine <=> ATP + L-Methionine + H2O (R00177, EC 2.5.1.6). Catalysed by S-adenosylmethionine synthetase: 101214617, 101215251, 101222328.
* S-Adenosyl-L-methionine => Nicotianamine. 3 S-Adenosyl-L-methionine <=> 3 5'-Methylthioadenosine + Nicotianamine (R00075, EC 2.5.1.43). Catalysed by nicotianamine synthase: 101203651, 101209464, 101218907, 101219339.
* (-)-Pinoresinol => (-)-Lariciresinol. (-)-Lariciresinol + NADP+ <=> (-)-Pinoresinol + NADPH + H+ (R10227, EC 1.23.1.3). Catalysed by pinoresinol/lariciresinol reductase: 101212644, 101218862.
* (-)-Lariciresinol => (+)-Secoisolariciresinol. (+)-Secoisolariciresinol + NADP+ <=> (-)-Lariciresinol + NADPH + H+ (R10228, EC 1.23.1.4). Catalysed by pinoresinol/lariciresinol reductase: 101212644, 101218862.
* cis-beta-D-Glucosyl-2-hydroxycinnamate => cis-2-Hydroxycinnamate. cis-beta-D-Glucosyl-2-hydroxycinnamate + H2O <=> cis-2-Hydroxycinnamate + D-Glucose (R04998, EC 3.2.1.21). Catalysed by beta-glucosidase: 101202924, 101208027, 101211580, 101211820, 101214518, 101214838, BG2 (101215343), 101217315, 101220742, 116404628; beta-glucosidase: 101204835, 101209588, 101211593, 101214999, 101221143, 101223112, 116401634; beta-glucosidase: 101208174, 101209136, 101209364, 101215384, 101215621, 101218046, 101220587, 116406237.
* Feruloyl-CoA => 6-Hydroxyferuloyl-CoA. Feruloyl-CoA + 2-Oxoglutarate + Oxygen <=> 6-Hydroxyferuloyl-CoA + Succinate + CO2 (R11549, EC 1.14.11.61). Catalysed by feruloyl-CoA 6-hydroxylase: 101214138.
* Scopoletin => Scopolin. UDP-glucose + Scopoletin <=> UDP + Scopolin (R03594, EC 2.4.1.128). Catalysed by scopoletin glucosyltransferase: 101202984, 101218441, 101218673, 101218912, 101220507, 105434429, 105436104.
* 3-Dehydroshikimate => 3,5-Dehydroshikimate. 3-Dehydroshikimate + NADP+ <=> 3,5-Dehydroshikimate + NADPH + H+ (R12885, EC 1.1.1.25). Catalysed by 3-dehydroquinate dehydratase / shikimate dehydrogenase: CPC-1 (101209860), 101213380.
